A KEGG organism pathway
Organism: Candidatus Lokiarchaeum ossiferum (Prokaryotes > Archaea > Promethearchaeota > Lokiarchaeum)
The steps and any description are KEGG's general ones. This genome's genes are matched to them by orthology.

Reactions
  Acrylic acid => Propenoyl-CoA. Acetyl-CoA + Acrylic acid <=> Acetate + Propenoyl-CoA (R05509, EC 2.8.3.12). Catalysed by glutaconate CoA-transferase, subunit A: NEF87_000837; glutaconate CoA-transferase, subunit B: NEF87_000838.
  Acrylamide => Acrylic acid. Acrylic acid + Ammonia <=> Acrylamide + H2O (R05551, EC 3.5.1.4). Catalysed by amidase: NEF87_003826.
  2-Phenylacetamide => Phenylacetic acid. 2-Phenylacetamide + H2O <=> Phenylacetic acid + Ammonia (R02540, EC 3.5.1.4). Catalysed by amidase: NEF87_003826.

The pathway described above: Styrene degradation - Candidatus Lokiarchaeum ossiferum
KEGG pathway lob00643
Class: Metabolism > Xenobiotics biodegradation and metabolism
